Gamma-glutamyl cycle

Organism: Phaseolus vulgaris
Source: Plant Reactome R-PVU-1119342

Inferred computationally, by protein orthology, from the curated rice pathway; names of forms and residue numbers follow that pathway's proteins.

Part of: Cofactor biosyntheses

Steps (the source gives no order):

Step 1. 5-oxoprolinase (ATP-hydrolysing)
Reaction: OPRO + H2O + ATP => L-Glu + Pi + ADP
Takes place in: cytosol
Catalyst: OXP1, 5-oxoprolinase (ATP-hydrolyzing) activity (EC 3.5.2.9)
Where:
  OPRO = 5-oxo-L-prolinate
  L-Glu = L-glutamate(1-)

Step 2. glutathione synthetase
Reaction: gGluCys + ATP + Gly => GSH + Pi + ADP
Takes place in: cytosol
Catalyst: Homologues of glutathione synthetase (LOC_OS12G34380.1), glutathione synthase activity (EC 6.3.2.3)
Where:
  gGluCys = L-gamma-glutamyl-L-cysteinate(1-)
  Gly = glycine zwitterion
  GSH = glutathionate(1-)
  Homologues of glutathione synthetase (LOC_OS12G34380.1) = any of LOC137831720, PHAVU_006G094700g, LOC137831721

Genes (4): LOC137831720, LOC137831721, OXP1, PHAVU_006G094700g